A KEGG organism pathway
Organism: Actinotignum schaalii (Prokaryotes > Bacteria > Actinomycetota > Actinotignum)
Derived from the reference map by orthology, which does not show that the pathway is active here.

Reactions
- 3-Oxohexanoyl-CoA <=> Butanoyl-CoA + Acetyl-CoA. Acetyl-CoA + Butanoyl-CoA <=> CoA + 3-Oxohexanoyl-CoA (R01177, EC 2.3.1.9). Catalysed by acetyl-CoA C-acetyltransferase: FB03_09020.
- Acetoacetyl-CoA <=> Acetyl-CoA. 2 Acetyl-CoA <=> CoA + Acetoacetyl-CoA (R00238, EC 2.3.1.9). Catalysed by acetyl-CoA C-acetyltransferase: FB03_09020.
- Hexadecanoic acid <=> Palmitoyl-CoA. ATP + Hexadecanoic acid + CoA <=> AMP + Palmitoyl-CoA + Diphosphate (R01280, EC 6.2.1.3). Catalysed by long-chain-fatty-acid---CoA ligase: FB03_02990, FB03_00375.
- Primary alcohol <=> Aldehyde. Primary alcohol + NAD+ <=> Aldehyde + NADH + H+ (R00623, EC 1.1.1.1). Catalysed by S-(hydroxymethyl)glutathione dehydrogenase / alcohol dehydrogenase: FB03_03950; acetaldehyde dehydrogenase / alcohol dehydrogenase: FB03_05125; alcohol dehydrogenase, propanol-preferring: FB03_02890, FB03_08365.

This pathway is Fatty acid degradation - Actinotignum schaalii.
KEGG pathway asg00071
Class: Metabolism > Lipid metabolism

Modules complete in this genome
- beta-Oxidation, acyl-CoA synthesis (M00086)
